Phenylacetate degradation in Roseospira marina

Class: Aromatic compound metabolism. Proteins placed by automatic annotation (unreviewed entries).

Member: phenylacetate--CoA ligase (EC 6.2.1.30). Genes: paaF (F1188_04085, A0A5M6IG18), F1188_04170 (A0A5M6IGT1)
  2-phenylacetate + ATP + CoA = phenylacetyl-CoA + AMP + diphosphate [RHEA:20956]
